Polypeptide chain elongation in Rhodoblastus sphagnicola

Class: Protein biosynthesis. Proteins placed by automatic annotation (unreviewed entries).

Other members. Genes: efp (CCR94_19620, A0A2S6MZA9)
